# Folate transport and metabolism - Gavia stellata (red-throated loon)
KEGG pathway gste04981
Organism: Gavia stellata (red-throated loon) (Eukaryotes > Animals > Birds > other Neoaves)
The steps and any description are KEGG's general ones. This genome's genes are matched to them by orthology.
Only part of this genome's gene assignments is listed here.
Class: Organismal Systems > Digestive system

## Genes
- 104261318: dihydrofolate reductase [K00287; EC 1.5.1.3]
- MTHFD1 (104257396): C-1-tetrahydrofolate synthase, cytoplasmic [K00288; EC 1.5.1.5, 3.5.4.9, 6.3.4.3]
- 104262804: betaine-homocysteine S-methyltransferase [K00544; EC 2.1.1.5]
- MTR (104255950): 5-methyltetrahydrofolate--homocysteine methyltransferase [K00548; EC 2.1.1.13]
- TYMS (104261581): thymidylate synthase [K00560; EC 2.1.1.45]
- SHMT2 (104261367): glycine hydroxymethyltransferase [K00600; EC 2.1.2.1]
- MTHFS (104258461): 5-formyltetrahydrofolate cyclo-ligase [K01934; EC 6.3.3.2]
- 104263123: solute carrier organic anion transporter family, member 1B [K05043]
- 104250332: ATP-binding cassette, subfamily C (CFTR/MRP), member 1 [K05665; EC 7.6.2.3]
- ABCC2 (104257386): ATP-binding cassette, subfamily C (CFTR/MRP), member 2 [K05666]
- ABCC3 (104250948): ATP-binding cassette, subfamily C (CFTR/MRP), member 3 [K05667]
- ABCC5 (104253473): ATP-binding cassette, subfamily C (CFTR/MRP), member 5 [K05668]
- ABCG2 (104255482): ATP-binding cassette sub-family G member 2 [K05681]
- 104259335: MFS transporter, OCT family, solute carrier family 22 (organic anion transporter), member 6 [K08203]
- 104252314: riboflavin-binding protein [K13649]
- 104264162: folate receptor gamma-like [K13649]
- SLCO2B1 (104261727): solute carrier organic anion transporter family, member 2B [K14352]
- 104264353: putative N-acetylated-alpha-linked acidic dipeptidase [K14592; EC 3.4.17.21]
- SLC46A1 (104264883): MFS transporter, PCFT/HCP family, solute carrier family 46 (folate transporter), member 1 [K14613]
- MTHFR (104251132): methylenetetrahydrofolate reductase (NADPH) [K25004; EC 1.5.1.53]
